# Thiamine metabolism - Pan paniscus (bonobo)
KEGG pathway pps00730
Organism: Pan paniscus (bonobo) (Eukaryotes > Animals > Mammals > Primates)
Projected from a reference pathway through KEGG orthologs, so not all of it need apply to this organism.
Class: Metabolism > Metabolism of cofactors and vitamins

Reactions
Thiamin monophosphate => Thiamine. Thiamin monophosphate + H2O <=> Thiamine + Orthophosphate (R02135, EC 3.1.3.1, 3.1.3.2). Catalysed by alkaline phosphatase: ALPL (100987532), 100991867, ALPI (100993449), 117979480, 117979481; low molecular weight phosphotyrosine protein phosphatase: ACP1 (100993518).
Thiamine => Thiamin diphosphate. ATP + Thiamine <=> AMP + Thiamin diphosphate (R00619, EC 2.7.6.2). Catalysed by thiamine pyrophosphokinase: TPK1 (100974231).
Thiamin diphosphate => Thiamin monophosphate. Thiamin diphosphate + H2O <=> Thiamin monophosphate + Orthophosphate (R00615, EC 3.6.1.15). Catalysed by nucleoside-triphosphatase: NTPCR (100970719).
Thiamin triphosphate => Thiamin diphosphate. Thiamin triphosphate + H2O <=> Thiamin diphosphate + Orthophosphate (R00618, EC 3.6.1.28). Catalysed by thiamine-triphosphatase: THTPA (100977058).
Thiamin diphosphate => Thiamin triphosphate. Thiamin diphosphate + ADP <=> Thiamin triphosphate + AMP (R11319, EC 2.7.4.3). Catalysed by adenylate kinase: AK4 (100973225), AK8 (100976145), 100981094, AK5 (100981802), AK2 (100984295), AK7 (100987341), AK1 (100995434).
[Enzyme]-cysteine + L-Cysteine => [Enzyme]-S-sulfanylcysteine. [Enzyme]-cysteine + L-Cysteine <=> [Enzyme]-S-sulfanylcysteine + L-Alanine (R07460, EC 2.8.1.7). Catalysed by cysteine desulfurase: NFS1 (100988455).
